N-acetylneuraminate metabolism in Camelus ferus

Class: Amino-sugar metabolism. Proteins placed by automatic annotation (unreviewed entries).

Member: N-acylneuraminate cytidylyltransferase (EC 2.7.7.43). Genes: CMAS (A0A8B8SHH5)
  an N-acylneuraminate + CTP = a CMP-N-acyl-beta-neuraminate + diphosphate [RHEA:11344]
Member: CMP-N-acetylneuraminate monooxygenase (EC 1.14.18.2). Genes: LOC102517286 (A0A8B8RKN4)
  CMP-N-acetyl-beta-neuraminate + 2 Fe(II)-[cytochrome b5] + O2 + 2 H(+) = CMP-N-glycoloyl-beta-neuraminate + 2 Fe(III)-[cytochrome b5] + H2O [RHEA:16145]
